A KEGG organism pathway
Organism: Cannabis sativa (hemp) (Eukaryotes > Plants > Eudicots > Hemp family)
Derived from the reference map by orthology, which does not show that the pathway is active here.

Reactions
- 5-Carboxy-2-pentenoyl-CoA => (3S)-3-Hydroxyadipyl-CoA. 5-Carboxy-2-pentenoyl-CoA + H2O <=> (3S)-3-Hydroxyadipyl-CoA (R06942, EC 4.2.1.17). Catalysed by enoyl-CoA hydratase: 115722320.
- (3S)-3-Hydroxyadipyl-CoA => 3-Oxoadipyl-CoA. (3S)-3-Hydroxyadipyl-CoA + NAD+ <=> 3-Oxoadipyl-CoA + NADH + H+ (R06941, EC 1.1.1.157). Catalysed by 3-hydroxybutyryl-CoA dehydrogenase: 115706259.
- Phenyllactate <=> Phenylpyruvate. Phenyllactate + NAD+ <=> Phenylpyruvate + NADH + H+ (R01370, EC 1.1.1.237). Catalysed by hydroxyphenylpyruvate reductase: 115697455, 115707836.
- Phenylpyruvate <=> L-Phenylalanine. L-Phenylalanine + 2-Oxoglutarate <=> Phenylpyruvate + L-Glutamate (R00694, EC 2.6.1.1, 2.6.1.5, 2.6.1.9). Catalysed by aspartate aminotransferase, chloroplastic: 115699837; tyrosine aminotransferase: 115698185, 115698780, 115699415, 115699416; histidinol-phosphate aminotransferase: 115716691; aspartate aminotransferase, cytoplasmic: 115697796, 115697874, 115697888; aspartate aminotransferase, mitochondrial: 115696908, 115699642; bifunctional aspartate aminotransferase and glutamate/aspartate-prephenate aminotransferase: 115712503, 115712504.
- Phenylpyruvate => 2-Hydroxyphenylacetate. Phenylpyruvate + Oxygen <=> 2-Hydroxyphenylacetate + CO2 (R01372, EC 1.13.11.27). Catalysed by 4-hydroxyphenylpyruvate dioxygenase: 115699138, 115701500.
- Phenylpyruvate <=> 2-Hydroxy-3-phenylpropenoate (R01378, EC 5.3.2.1). Catalysed by phenylpyruvate tautomerase: 115698091, 115724688.
- 2-Phenylacetamide => Phenylacetic acid. 2-Phenylacetamide + H2O <=> Phenylacetic acid + Ammonia (R02540, EC 3.5.1.4). Catalysed by amidase: 115704473, 115704477, 115704481, 115719677, 133028928, 133031741.
- L-Phenylalanine => trans-Cinnamate. L-Phenylalanine <=> trans-Cinnamate + Ammonia (R00697, EC 4.3.1.24). Catalysed by phenylalanine ammonia-lyase: 115706668, 115709282, 115709383, 115709862, 115710186, 115710187, 115711262, 115711372.
- L-Phenylalanine => Phenethylamine. L-Phenylalanine <=> Phenethylamine + CO2 (R00699, EC 4.1.1.28). Catalysed by aromatic-L-amino-acid/L-tryptophan decarboxylase: 115696858, 115697085, 115700874, 115715119, 115721792, 115721880, 115721881, 115721908, 115721923, 115721953, 115723206, 115725218, 115725219, 133037429.
- Phenethylamine <=> Phenylacetaldehyde. Phenethylamine + Oxygen + H2O <=> Phenylacetaldehyde + Ammonia + Hydrogen peroxide (R02613, EC 1.4.3.21). Catalysed by primary-amine oxidase: 115704512, 115709315, 115715836, 115715965.
- Phenyllactate <=> Phenylpyruvate. Phenyllactate + NADP+ <=> Phenylpyruvate + NADPH + H+ (R01371, EC 1.1.1.237). Catalysed by hydroxyphenylpyruvate reductase: 115697455, 115707836.

The pathway described above: Phenylalanine metabolism - Cannabis sativa (hemp)
KEGG pathway csav00360
Class: Metabolism > Amino acid metabolism
